A KEGG organism pathway
Organism: Kitasatospora sp. MMS16-BH015 (Prokaryotes > Bacteria > Actinomycetota > Kitasatospora)
Projected from a reference pathway through KEGG orthologs, so not all of it need apply to this organism.
Only part of this genome's gene assignments is listed here.

## Reactions
* (2S,3S)-2,3-Dihydro-2,3-dihydroxybenzoate => 2,3-Dihydroxybenzoate. (2S,3S)-2,3-Dihydro-2,3-dihydroxybenzoate + NAD+ <=> 2,3-Dihydroxybenzoate + NADH + H+ (R01505, EC 1.3.1.28). Catalysed by 2,3-dihydro-2,3-dihydroxybenzoate dehydrogenase: CFP65_3612.

The pathway described above: Biosynthesis of siderophore group nonribosomal peptides - Kitasatospora sp. MMS16-BH015
KEGG pathway kit01053
Class: Metabolism > Metabolism of terpenoids and polyketides
